# Coenzyme metabolism > pyridoxalphosphate synthesis > pyridoxal 5'-phosphate synthase complex > glutaminase component

Organism: Ostreococcus lucimarinus
Source: MapMan bin assignment (Mercator4 X4, Ensembl Plants 39)

Genes assigned to this bin (1):
- OSTLU_7092 (predicted protein)

Identifier: 7.7.1.2
Parent bin: Coenzyme metabolism > pyridoxalphosphate synthesis > pyridoxal 5'-phosphate synthase complex
